# Folate transport and metabolism - Candidatus Johnevansia muelleri
KEGG pathway eme04981
Organism: Candidatus Johnevansia muelleri (Prokaryotes > Bacteria > other Gammaproteobacteria > Johnevansia)
The steps and any description are KEGG's general ones. This genome's genes are matched to them by orthology.
Class: Organismal Systems > Digestive system

Genes:
- glyA (CEM_365): Serine hydroxymethyltransferase [K00600; EC 2.1.2.1]
- metH (CEM_150): cobalamin-dependent methionine synthase [K00548; EC 2.1.1.13]
